Organism: Clostridium novyi NT. Proteins placed by automatic annotation (unreviewed entries).

Sub-pathway: 5-phospho-alpha-D-ribose 1-diphosphate from D-ribose 5-phosphate (route I)
Step 1 of 1: ribose-phosphate diphosphokinase (EC 2.7.6.1). Genes: prs (NT01CX_1015, A0PXK9)
  D-ribose 5-phosphate + ATP = 5-phospho-alpha-D-ribose 1-diphosphate + AMP + H(+) [RHEA:15609]

Pathway: 5-phospho-alpha-D-ribose 1-diphosphate biosynthesis (metabolic intermediate biosynthesis) in Clostridium novyi NT.
